D-Arginine and D-ornithine metabolism in Geobacillus sp. (strain Y4.1MC1)
Subsystem of Path2Models BMID000000140751, a genome-scale metabolic model of Geobacillus sp. (strain Y4.1MC1). It holds 3 reactions and 1 gene.
The model assigns no subsystems; reactions are grouped by the KEGG pathway of their KEGG reaction, so a group may be only a fragment of its pathway. Arrows are two-way because the pipeline did not curate directions.

- D-argininium(1+) + a 2-oxocarboxylate <-> 5-guanidino-2-oxopentanoate + a D-amino acid in the intracellular. D-Arginine:2-oxoglutarate aminotransferase (EC 2.6.1.21), encoded by GY4MC1_3137.
- D-ornithinium(1+) + a 2-oxocarboxylate <-> 5-amino-2-oxopentanoic acid zwitterion + a D-amino acid in the intracellular. D-Ornithine:2-oxoglutarate aminotransferase (EC 2.6.1.21), encoded by GY4MC1_3137.
- NH4(+) + 5-amino-2-oxopentanoic acid zwitterion + hydrogen peroxide <-> D-ornithinium(1+) + H2O + dioxygen in the intracellular. D-Ornithine:oxygen oxidoreductase (deaminating) (EC 1.4.3.3), encoded by GY4MC1_3137.